One carbon pool by folate in Candidatus Lachnocurva vaginae
Subsystem of 699240.12 (emmamglass/PATHGENN), a genome-scale metabolic model of Candidatus Lachnocurva vaginae. It holds 12 reactions and 7 genes.
The model file names no subsystems; reactions are grouped by the subsystem or pathway that their identifiers have in BiGG, VMH, KEGG or MetaCyc, so a group may be only a fragment of its pathway.
Gene identifiers with a prefix, such as ert:EUR_16210, appear to be sequence matches in KEGG and can belong to other species.

- ATP + Formate + Tetrahydrofolate ⇌ 10-Formyltetrahydrofolate + ADP + Phosphate in the cytosol. Formate--Tetrahydrofolate Ligase (EC 6.3.4.3), encoded by ert:EUR_16210 or asac:ATHSA_0965.
- H+ + 10-Formyltetrahydrofolate ⇌ 5-10-Methenyltetrahydrofolate + H2O in the cytosol. Methenyltetrahydrofolate Cyclohydrolase (EC 3.5.4.9), encoded by hsd:SD1D_1093.
- NADPH + 5-10-Methenyltetrahydrofolate ⇌ 5-10-Methylenetetrahydrofolate + NADP in the cytosol. Methylenetetrahydrofolate Dehydrogenase (Nadp+) (EC 1.5.1.5), encoded by hsd:SD1D_1093.
- NADH + H+ + 5-10-Methylenetetrahydrofolate ⇌ NAD + 5-Methyltetrahydrofolate in the cytosol. 5-Methyltetrahydrofolate:Nad+ Oxidoreductase (EC 1.5.1.20), encoded by bbar:RHAL1_02630.
- NADPH + H+ + 5-10-Methylenetetrahydrofolate ⇌ NADP + 5-Methyltetrahydrofolate in the cytosol. 5,10-methylenetetrahydrofolate reductase (FADH)-(NADP) (EC 1.5.1.20), encoded by bbar:RHAL1_02630.
- L-Methionyl-tRNA + 10-Formyltetrahydrofolate ⇌ N-Formylmethionyl-tRNA + H+ + Tetrahydrofolate in the cytosol. 10-Formyltetrahydrofolate:L-methionyl-tRNA N-formyltransferase (EC 2.1.2.9), encoded by bfi:CIY_08670 or exm:U719_10860.
- Folate + 2 NADPH + 2 H+ ⇌ 2 NADP + Tetrahydrofolate in the cytosol. 5,6,7,8-Tetrahydrofolate:Nadp+ Oxidoreductase (EC 1.5.1.3), encoded by bhan:CGC63_04445.
- NADP + Tetrahydrofolate ⇌ NADPH + H+ + Dihydrofolate in the cytosol. 5,6,7,8-tetrahydrofolate:NADP+ oxidoreductase (EC 1.5.1.3), encoded by bhan:CGC63_04445.
- NAD + Dihydrofolate ⇌ NADH + H+ + Folate in the cytosol. Dihydrofolate:NAD+ oxidoreductase (EC 1.5.1.3), encoded by bhan:CGC63_04445.
- 2 NAD + Tetrahydrofolate ⇌ 2 NADH + 2 H+ + Folate in the cytosol. 5,6,7,8-Tetrahydrofolate:NAD+ oxidoreductase (EC 1.5.1.3), encoded by bhan:CGC63_04445.
- NADP + Dihydrofolate ⇌ NADPH + H+ + Folate in the cytosol. Dihydrofolate:NADP+ oxidoreductase (EC 1.5.1.3), encoded by bhan:CGC63_04445.
- NADH + H+ + Dihydrofolate ⇌ NAD + Tetrahydrofolate in the cytosol. 5,6,7,8-Tetrahydrofolate:NAD+ oxidoreductase (EC 1.5.1.3), encoded by bhan:CGC63_04445.

Genes: ert:EUR_16210, asac:ATHSA_0965, hsd:SD1D_1093, bhan:CGC63_04445, bfi:CIY_08670, exm:U719_10860, bbar:RHAL1_02630